1,4-dihydroxy-2-naphthoate biosynthesis in Chimaeribacter arupi

Class: Quinol/quinone metabolism. Proteins placed by automatic annotation (unreviewed entries).

Sub-pathway: 1,4-dihydroxy-2-naphthoate from chorismate
Step 1 of 7: isochorismate synthase (EC 5.4.4.2). Genes: menF (CYR34_07075, A0A2N5EPT9)
  chorismate = isochorismate [RHEA:18985]
Step 2 of 7: 2-succinyl-5-enolpyruvyl-6-hydroxy-3-cyclohexene-1-carboxylic-acid synthase (EC 2.2.1.9). Genes: menD (CYR34_07070, A0A2N5EPU7)
  isochorismate + 2-oxoglutarate + H(+) = 5-enolpyruvoyl-6-hydroxy-2-succinyl-cyclohex-3-ene-1-carboxylate + CO2 [RHEA:25593]
Step 3 of 7: 2-succinyl-6-hydroxy-2,4-cyclohexadiene-1-carboxylate synthase (EC 4.2.99.20). Genes: menH (CYR34_07065, A0A2N5EPU0)
  5-enolpyruvoyl-6-hydroxy-2-succinyl-cyclohex-3-ene-1-carboxylate = (1R,6R)-6-hydroxy-2-succinyl-cyclohexa-2,4-diene-1-carboxylate + pyruvate [RHEA:25597]
Step 4 of 7: o-succinylbenzoate synthase (EC 4.2.1.113). Genes: menC (CYR34_07055, A0A2N5EPT7)
  (1R,6R)-6-hydroxy-2-succinyl-cyclohexa-2,4-diene-1-carboxylate = 2-succinylbenzoate + H2O [RHEA:10196]
Step 6 of 7: 1,4-dihydroxy-2-naphthoyl-CoA synthase (EC 4.1.3.36). Genes: menB (CYR34_07060, A0A2N5EPV5)
  2-succinylbenzoyl-CoA + H(+) = 1,4-dihydroxy-2-naphthoyl-CoA + H2O [RHEA:26562]
